Glycosaminoglycan degradation - Periplaneta americana (American cockroach)
KEGG pathway pame00531
Organism: Periplaneta americana (American cockroach) (Eukaryotes > Animals > Insects > other Insecta)
Projected from a reference pathway through KEGG orthologs, so not all of it need apply to this organism.
Class: Metabolism > Glycan biosynthesis and metabolism

## Heparan sulfate degradation (module M00078, complete in this genome)
1) Heparan sulfate <=> (GlcA)2 (GlcN)1 (GlcNAc)1 (LIdoA)1 (S)4. Heparan sulfate + H2O <=> Heparan sulfate + G13034 (R07811, EC 3.2.1.166). Catalysed by heparanase: 138703743.
2) (GlcA)2 (GlcN)1 (GlcNAc)1 (LIdoA)1 (S)4 => (GlcA)2 (GlcN)1 (GlcNAc)1 (LIdoA)1 (S)3. G13034 + H2O <=> G13035 + Sulfate (R07812, EC 3.1.6.13). Catalysed by iduronate 2-sulfatase: Ids (138715246).
3) (GlcA)2 (GlcN)1 (GlcNAc)1 (LIdoA)1 (S)3 => (GlcA)2 (GlcN)1 (GlcNAc)1 (S)3. G13035 + H2O <=> G13036 + L-Iduronic acid (R07813, EC 3.2.1.76). Catalysed by L-iduronidase: Idua (138701381).
4) (GlcA)2 (GlcN)1 (GlcNAc)1 (S)3 => (GlcA)2 (GlcN)1 (GlcNAc)1 (S)2. G13036 + H2O <=> G13037 + Sulfate (R07814, EC 3.10.1.1). Catalysed by N-sulfoglucosamine sulfohydrolase: Sgsh (138702066).
5) (GlcA)2 (GlcN)1 (GlcNAc)1 (S)2 => (GlcA)2 (GlcNAc)2 (S)2. Acetyl-CoA + G13037 <=> CoA + G13038 (R07815, EC 2.3.1.78). Catalysed by heparan-alpha-glucosaminide N-acetyltransferase: Hgsnat (138710739), 138710831.
6) (GlcA)2 (GlcNAc)2 (S)2 => (GlcA)2 (GlcNAc)1 (S)2. G13038 + H2O <=> G13039 + N-Acetyl-D-glucosamine (R07816, EC 3.2.1.50). Catalysed by alpha-N-acetylglucosaminidase: Naglu (138692910).
7) (GlcA)2 (GlcNAc)1 (S)2 => (GlcA)2 (GlcNAc)1 (S)1. Reaction R07817. No gene is listed for this step.
8) (GlcA)2 (GlcNAc)1 (S)1 => (GlcA)1 (GlcNAc)1 (S)1. G13040 + H2O <=> G09660 + D-Glucuronate (R07818, EC 3.2.1.31). Catalysed by beta-glucuronidase: 138701674, 138705060, 138705072, 138705086, 138705090, 138708706.
9) (GlcA)1 (GlcNAc)1 (S)1 => (GlcA)1 (GlcNAc)1. G09660 + H2O <=> G02632 + Sulfate (R07819, EC 3.1.6.14). Catalysed by N-acetylglucosamine-6-sulfatase: 138707531.

## Dermatan sulfate degradation (module M00076, complete in this genome)
1) Dermatan sulfate => (GalNAc)2 (GlcA)1 (LIdoA)1 (S)3. Reaction R07820. No gene is listed for this step.
2) (GalNAc)2 (GlcA)1 (LIdoA)1 (S)3 => (GalNAc)2 (GlcA)1 (LIdoA)1 (S)2. G13041 + H2O <=> G13042 + Sulfate (R07821, EC 3.1.6.13). Catalysed by iduronate 2-sulfatase: Ids.
3) (GalNAc)2 (GlcA)1 (LIdoA)1 (S)2 => (GalNAc)2 (GlcA)1 (S)2. G13042 + H2O <=> G12336 + L-Iduronic acid (R07822, EC 3.2.1.76). Catalysed by L-iduronidase: Idua.
4) (GalNAc)2 (GlcA)1 (S)2 => (GalNAc)2 (GlcA)1 (S)1. G12336 + H2O <=> G13043 + Sulfate (R07823, EC 3.1.6.12). Catalysed by arylsulfatase B: 138696368, 138696546, 138696547, 138697686, 138706587, 138713619.
5) (GalNAc)2 (GlcA)1 (S)1 => DWA-2. G13043 + H2O <=> DWA-2 + N-Acetylgalactosamine (R07824, EC 3.2.1.35). Catalysed by hyaluronoglucosaminidase: 138694581, 138695492, 138704817.

## Keratan sulfate degradation (module M00079, partly present)
1) Keratan sulfate => (Gal)2 (GlcNAc)2 (S)3. Reaction R07805. No gene is listed for this step.
2) (Gal)2 (GlcNAc)2 (S)3 => (Gal)2 (GlcNAc)2 (S)2. Reaction R07806. No gene is listed for this step.
3) (Gal)2 (GlcNAc)2 (S)2 => (Gal)1 (GlcNAc)2 (S)2. G01977 + H2O <=> G13073 + D-Galactose (R07807, EC 3.2.1.23). Catalysed by beta-galactosidase: 138695354, 138696483.
4) (Gal)1 (GlcNAc)2 (S)2 => (Gal)1 (GlcNAc)2 (S)1. G13073 + H2O <=> G13074 + Sulfate (R07808, EC 3.1.6.14). Catalysed by N-acetylglucosamine-6-sulfatase: 138707531.
5) (Gal)1 (GlcNAc)2 (S)1 => (Gal)1 (GlcNAc)1 (S)1. G13074 + H2O <=> G01391 + N-Acetyl-D-glucosamine (R07809, EC 3.2.1.52). Catalysed by hexosaminidase: 138696861, Hexo2 (138703788), Hexo1 (138713432).
Alternative to steps 4-5: (Gal)1 (GlcNAc)2 (S)2 => (Gal)1 (GlcNAc)1 (S)1. G13073 + H2O <=> G01391 + N-Acetyl-D-glucosamine 6-sulfate (R07810, EC 3.2.1.52). Catalysed by hexosaminidase: 138696861, Hexo2, Hexo1.

## Further reactions
(GalNAc)2 (GlcA)1 (S)2 => DWA-2. G12336 + H2O <=> DWA-2 + N-Acetylgalactosamine 4-sulfate (R07825, EC 3.2.1.35). Catalysed by hyaluronoglucosaminidase: 138694581, 138695492, 138704817.
Hyaluronic acid => (GlcA)2 (GlcNAc)2. Hyaluronic acid + H2O <=> Hyaluronic acid + G00526 (R10905, EC 3.2.1.35). Catalysed by hyaluronoglucosaminidase: 138694581, 138695492, 138704817.
(GlcA)2 (GlcNAc)2 => (GlcA)1 (GlcNAc)2. G00526 + H2O <=> G00711 + D-Glucuronate (R10830, EC 3.2.1.31). Catalysed by beta-glucuronidase: 138701674, 138705060, 138705072, 138705086, 138705090, 138708706.

## Other genes on the map
138706585: arylsulfatase

## Modules complete in this genome
Dermatan sulfate degradation (M00076)
Heparan sulfate degradation (M00078)
